Glycolysis / Gluconeogenesis in Planococcus chinensis
Subsystem of 272917.10 (emmamglass/ProbioticsAndWomensHealth), a genome-scale metabolic model of Planococcus chinensis. It holds 29 reactions and 71 genes.
The model file names no subsystems; reactions are grouped by the subsystem or pathway that their identifiers have in BiGG, VMH, KEGG or MetaCyc, so a group may be only a fragment of its pathway.
The model names genes by KEGG entries, such as tbm:BK010_04020. These are probably homologs, not this organism's own genes.

1. Itp:Oxaloacetate Carboxy-Lyase (Adding Itp; Phosphoenolpyruvate-Forming) (rxn00519_c), EC 4.1.1.32
   ITP + Oxaloacetate => Phosphoenolpyruvate + IDP + CO2  (cytosol)
   Genes: tbm:BK010_04020

2. Gtp:Oxaloacetate Carboxy-Lyase (Adding Gtp;Phosphoenolpyruvate-Forming) (rxn00305_c), EC 4.1.1.32
   GTP + Oxaloacetate <=> GDP + CO2 + Phosphoenolpyruvate  (cytosol)
   Genes: tbm:BK010_04020

3. 14-3-2-protein (rxn37953_c), EC 4.2.1.11
   2-Phospho-D-glycerate <=> H2O + Phosphoenolpyruvate  (cytosol)
   Genes: pgq:FK545_13785

4. ATP:pyruvate 2-O-phosphotransferase (rxn35242_c), EC 2.7.1.40
   ADP + Phosphoenolpyruvate + H+ <=> ATP + Pyruvate  (cytosol)
   Genes: phc:BBI08_02255

5. pyruvate dehydrogenase E1 component alpha subunit (rxn31361_c), EC 1.2.4.1, 2.2.1.6, 4.1.1.1
   Pyruvate + TPP + H+ => 2-Hydroxyethyl-ThPP + CO2  (cytosol)
   Genes: pgq:FK545_00860 or pgq:FK545_07940 or pgq:FK545_11095 or scf:Spaf_1063 or lsz:JCM16776_1646 or psyh:D0S48_10615 or spw:SPCG_1133 or play:DNR44_003055 or pln:Plano_2025 or pgq:FK545_11100

6. 2-(alpha-Hydroxyethyl)thiamine diphosphate:lipoamide (rxn34254_c), EC 1.2.4.1
   Lipoamide + 2-Hydroxyethyl-ThPP <=> TPP + S-Acetyldihydrolipoamide  (cytosol)
   Genes: pgq:FK545_00860 or pgq:FK545_11095 or scf:Spaf_1063 or lsz:JCM16776_1646 or spw:SPCG_1133 or pln:Plano_2025 or pgq:FK545_11100

7. DIHYDLIPACETRANS-RXN (rxn38077_c), EC 2.3.1.12
   Dihydrolipoamide + Acetyl-CoA <=> S-Acetyldihydrolipoamide + CoA  (cytosol)
   Genes: pll:I858_004715 or pgq:FK545_19580 or bts:Btus_2387 or pdg:BCM40_05105 or apra:G3A50_15575

8. ATP:oxaloacetate carboxy-lyase (transphosphorylating) (rxn35519_c), EC 4.1.1.49
   ATP + Oxaloacetate <=> ADP + CO2 + Phosphoenolpyruvate  (cytosol)
   Genes: ppla:BBI15_01890

9. Aldose 1-epimerase (rxn34185_c), EC 5.1.3.3
   D-Glucose <=> beta-D-Glucose  (cytosol)
   Genes: pgq:FK545_10725

10. Glucokinase (rxn33404_c), EC 2.7.1.1, 2.7.1.2
   ATP + beta-D-Glucose <=> beta-D-Glucose 6-phosphate + ADP + H+  (cytosol)
   Genes: mtim:DIR46_18485 or play:DNR44_016180 or upv:EJN92_03410 or pgq:FK545_12555 or rgu:A4W93_04245 or pgq:FK545_02555 or psyo:PB01_10045 or masz:C9I28_23660 or hor:Hore_16050

11. Glucose-6-Phosphate Isomerase (rxn34220_c), EC 5.1.3.15, 5.3.1.9
   D-glucose-6-phosphate <=> beta-D-Glucose 6-phosphate  (cytosol)
   Genes: eat:EAT1b_0746 or bbe:BBR47_08920 or eio:H9L01_02140

12. Glucose-6-Phosphate Isomerase (rxn33486_c), EC 5.3.1.9
   beta-D-Glucose 6-phosphate <=> D-fructose-6-phosphate  (cytosol)
   Genes: eat:EAT1b_0746 or bbe:BBR47_08920 or eio:H9L01_02140

13. Phosphoglucomutase (rxn33867_c), EC 5.4.2.2, 5.4.2.5
   Glucose-1-phosphate <=> D-glucose-6-phosphate  (cytosol)
   Genes: pgq:FK545_13285 or salx:SALLE_v1c03860

14. ATP:alpha-D-glucose 6-phosphotransferase (rxn38359_c), EC 2.7.1.1, 2.7.1.2
   ATP + ALPHA-D-GLUCOSE <=> 6-O-phosphonato-alpha-D-glucopyranose + ADP + H+  (cytosol)
   Genes: mtim:DIR46_18485 or play:DNR44_016180 or upv:EJN92_03410 or pgq:FK545_12555 or rgu:A4W93_04245 or pgq:FK545_02555 or psyo:PB01_10045 or masz:C9I28_23660 or hor:Hore_16050

15. RXN-6182 (rxn38399_c), EC 5.3.1.9
   6-O-phosphonato-alpha-D-glucopyranose <=> 6-O-phosphonato-beta-D-fructofuranose  (cytosol)
   Genes: eat:EAT1b_0746 or bbe:BBR47_08920 or eio:H9L01_02140

16. 6-phosphofructokinase (rxn38004_c), EC 2.7.1.11
   6-O-phosphonato-beta-D-fructofuranose + ATP <=> 1,6-di-O-phosphonato-beta-D-fructofuranose + ADP + H+  (cytosol)
   Genes: pfae:AJGP001_06735

17. 1,6-Diphosphofructose aldolase (rxn38097_c), EC 4.1.2.13
   1,6-di-O-phosphonato-beta-D-fructofuranose <=> Glycerone-phosphate + Glyceraldehyde3-phosphate  (cytosol)
   Genes: pgq:FK545_03300 or pgq:FK545_12125

18. Triosephosphate Isomerase (rxn33035_c), EC 5.3.1.1
   Glyceraldehyde3-phosphate <=> Glycerone-phosphate  (cytosol)
   Genes: pdg:BCM40_10960

19. 3-phosphoglyceraldehyde dehydrogenase (rxn38113_c), EC 1.2.1.12, 1.2.1.59
   NAD + Phosphate + Glyceraldehyde3-phosphate <=> 1,3-Bisphospho-D-glycerate + NADH + H+  (cytosol)
   Genes: pgq:FK545_15000 or xyk:GT347_12830 or pgq:FK545_13765

20. 3-PGK (rxn38257_c), EC 2.7.2.3
   ATP + 3-Phosphoglycerate <=> ADP + 1,3-Bisphospho-D-glycerate  (cytosol)
   Genes: pgq:FK545_13770 or dsd:GD606_04755

21. D-glyceraldehyde 3-phosphate:NADP+ oxidoreductase (rxn00779_c), EC 1.2.1.9
   H2O + NADP + Glyceraldehyde3-phosphate <=> NADPH + 2 H+ + 3-Phosphoglycerate  (cytosol)
   Genes: dtu:Dtur_0484

22. 2-Phospho-D-glycerate 2,3-phosphomutase (rxn35234_c), EC 5.4.2.1, 5.4.2.11, 5.4.2.12
   3-Phosphoglycerate <=> 2-Phospho-D-glycerate  (cytosol)
   Genes: pgq:FK545_14705 or pib:BBD41_08210 or pku:AUO94_11585 or play:DNR44_006710 or spsy:AZE41_05540

23. D-fructose 1,6-diphosphatase (rxn30665_c), EC 3.1.3.11
   H2O + 1,6-di-O-phosphonato-beta-D-fructofuranose <=> Phosphate + 6-O-phosphonato-beta-D-fructofuranose  (cytosol)
   Genes: pana:BBH88_06855 or pana:BBH88_12695

24. Protein-N(pai)-phosphohistidine:sugar N(pai)-phosphotransferase (rxn15363_c), EC 2.7.1.69
   Protein N-pros-phosphohistidine + ALPHA-D-GLUCOSE <=> Protein histidine + 6-O-phosphonato-alpha-D-glucopyranose  (cytosol)
   Genes: ppla:BBI15_15395

25. ALCOHOL-DEHYDROG-RXN (rxn38034_c), EC 1.1.1.1, 1.1.1.71
   Ethanol + NAD <=> NADH + H+ + Acetaldehyde  (cytosol)
   Genes: btro:FJR70_10400 or efq:DR75_2149 or bxe:Bxe_B2518 or ptb:DER53_08145 or btk:BT9727_0165 or gym:GYMC10_3212 or pgq:FK545_03755 or reh:H16_B1699 or oih:OB2801 or ene:ENT_01630

26. Aldehyde Dehydrogenase, Putative (Aldh) (rxn31362_c), EC 1.2.1.3, 1.2.1.5
   H2O + NAD + Acetaldehyde <=> NADH + Acetate + 2 H+  (cytosol)
   Genes: pgq:FK545_01130 or sld:T261_0279

27. Acetyl-Coa Synthetase (rxn30338_c), EC 6.2.1.1
   ATP + CoA + Acetate => PPi + AMP + Acetyl-CoA + H+  (cytosol)
   Genes: pdg:BCM40_10120 or play:DNR44_014215

28. Aldehyde Dehydrogenase, Putative / Antiquitin, Putative (rxn31363_c), EC 1.2.1.3, 1.2.1.4, 1.2.1.5
   H2O + NADP + Acetaldehyde <=> NADPH + Acetate + 2 H+  (cytosol)
   Genes: play:DNR44_006465

29. Enzyme N6-(Dihydrolipoyl)Lysine:Nad+ Oxidoreductase; Dihydrolipoyl Dehydrogenase (rxn31329_c), EC 1.8.1.4
   Dihydrolipoamide-E + NAD <=> Enzyme N6-(lipoyl)lysine + NADH + H+  (cytosol)
   Genes: pln:Plano_2022 or prt:AUC31_02110 or brw:GOP56_02400 or pdg:BCM40_08705